Organism: Thiospirochaeta perfilievii P, genome GCF_008329945.1 (Spirochaetota); 11 of 16 orthologous groups of one pathway present.

- RsmA, 16S rRNA A1518 and A1519 N6-dimethyltransferase RsmA/KsgA/DIM1 (COG0030; EC 2.1.1.182): EW093_RS13700 (WP_149568956.1, 292 aa)
  adenosine(1518)/adenosine(1519) in 16S rRNA + 4 S-adenosyl-L-methionine = N(6)-dimethyladenosine(1518)/N(6)-dimethyladenosine(1519) in 16S rRNA + 4 S-adenosyl-L-homocysteine + 4 H(+)
- RsmC, 16S rRNA G1207 or 23S rRNA G1835 methylase RsmC/RlmG (COG2813; EC 2.1.1.172;EC 2.1.1.174): EW093_RS05240 (WP_149567386.1, 356 aa), EW093_RS05760 (WP_149567478.1, 396 aa)
  guanosine(1207) in 16S rRNA + S-adenosyl-L-methionine = N(2)-methylguanosine(1207) in 16S rRNA + S-adenosyl-L-homocysteine + H(+); guanosine(1835) in 23S rRNA + S-adenosyl-L-methionine = N(2)-methylguanosine(1835) in 23S rRNA + S-adenosyl-L-homocysteine + H(+)
- RsmD, 16S rRNA G966 N2-methylase RsmD (COG0742; EC 2.1.1.171): EW093_RS15830 (WP_149569325.1, 176 aa)
  guanosine(966) in 16S rRNA + S-adenosyl-L-methionine = N(2)-methylguanosine(966) in 16S rRNA + S-adenosyl-L-homocysteine + H(+)
- RsmE, 16S rRNA U1498 N3-methylase RsmE (COG1385; EC 2.1.1.193): EW093_RS09030 (WP_149568080.1, 250 aa), EW093_RS16890 (WP_149569520.1, 238 aa)
  uridine(1498) in 16S rRNA + S-adenosyl-L-methionine = N(3)-methyluridine(1498) in 16S rRNA + S-adenosyl-L-homocysteine + H(+)
- RsmG, 16S rRNA G527 N7-methylase RsmG (COG0357; EC 2.1.1.170): EW093_RS07295 (WP_149567760.1, 205 aa)
  guanosine(527) in 16S rRNA + S-adenosyl-L-methionine = N(7)-methylguanosine(527) in 16S rRNA + S-adenosyl-L-homocysteine
- RmsH, 16S rRNA C1402 N4-methylase RsmH (COG0275; EC 2.1.1.199): EW093_RS03220 (WP_149567008.1, 319 aa)
  cytidine(1402) in 16S rRNA + S-adenosyl-L-methionine = N(4)-methylcytidine(1402) in 16S rRNA + S-adenosyl-L-homocysteine + H(+)
- RsmI, 16S rRNA C1402 (ribose-2'-O) methylase RsmI (COG0313; EC 2.1.1.198): EW093_RS07180 (WP_187759893.1, 219 aa)
  cytidine(1402) in 16S rRNA + S-adenosyl-L-methionine = 2'-O-methylcytidine(1402) in 16S rRNA + S-adenosyl-L-homocysteine + H(+)
- RimM, 16S rRNA maturation factor RimM (COG0806): EW093_RS03655 (WP_149567089.1, 167 aa)
- RsuA, 16S rRNA U516 or 23S rRNA U2605 pseudouridylate synthase RsuA (COG1187; EC 5.4.99.19): EW093_RS00335 (WP_149566472.1, 386 aa)
  uridine(516) in 16S rRNA = pseudouridine(516) in 16S rRNA
- YbeY, 16S rRNA maturation RNase YbeY (COG0319): EW093_RS14460 (WP_149569086.1, 153 aa)
- RlmE, 16S rRNA U1369 methylase RlmE/FtsJ (COG0293): EW093_RS08665 (WP_149568013.1, 196 aa)
Not found in this genome: RsmB (COG0144), IMP4 (COG2136), Nop10 (COG2260), Tsr3 (COG2042), GAR1 (COG3277)

Pathway or system: 16S rRNA modification.
